MapMan bin: RNA processing > messenger ribonucleoparticle (mRNP) export > TREX/THO mRNP trafficking complex > THO subcomplex > component THOC6
Species: Dioscorea dumetorum
Database: MapMan bin assignment (PLAZA 5.0)
Identifier: 16.10.1.1.5
Parent bin: RNA processing > messenger ribonucleoparticle (mRNP) export > TREX/THO mRNP trafficking complex > THO subcomplex

Genes assigned to this bin (1):
- DDU613G0674
